# Klebsiella pneumoniae 11454

Carbohydrate-active enzymes of this genome, by CAZy family (locus or protein name [GenBank protein]).
Taxonomy ID: 573
Lineage: cellular organisms; Bacteria; Pseudomonadati; Pseudomonadota; Gammaproteobacteria; Enterobacterales; Enterobacteriaceae; Klebsiella; complex; Klebsiella pneumoniae
Glycoside Hydrolases (GH) in 42 proteins; GlycosylTransferases (GT) in 26 proteins; Carbohydrate Esterases (CE) in 5 proteins; Carbohydrate-Binding Modules (CBM) in 7 proteins

GH1 (4): DRA80_07865 [QHP25590.1]; DRA80_12130 [QHP26367.1]; DRA80_06570 [QHP25355.1]; DRA80_17215 [QHP27292.1]
GH2 (1): DRA80_10235 (LacZ) [QHP26020.1]
GH3 (2): DRA80_07905 [QHP25597.1]; DRA80_15840 [QHP27047.1]
GH4 (5): DRA80_14575 [QHP26811.1]; DRA80_10660 [QHP26096.1]; DRA80_23655 [QHP28440.1]; DRA80_14960 [QHP26884.1]; DRA80_22930 [QHP29022.1]
GH13 (3): DRA80_11470 [QHP26243.1]; DRA80_22920 (TreC) [QHP28306.1]; DRA80_08935 [QHP25781.1]
GH18 (1): DRA80_15130 [QHP26915.1]
GH23 (3): DRA80_09560 [QHP25895.1]; DRA80_21860 [QHP29009.1]; DRA80_23980 [QHP28500.1]
GH23+CBM50+CBM50 (1): DRA80_20645 [QHP27907.1]
GH24 (1): DRA80_15365 [QHP26960.1]
GH31 (2): DRA80_17190 [QHP27287.1]; DRA80_00460 [QHP24237.1]
GH32 (2): DRA80_04330 [QHP28837.1]; DRA80_19055 [QHP27616.1]
GH36 (1): DRA80_25285 [QHP28723.1]
GH37 (1): DRA80_09570 (TreA) [QHP25897.1]
GH42 (2): DRA80_19500 [QHP27697.1]; DRA80_23115 [QHP28343.1]
GH43 (1): DRA80_21235 [QHP28010.1]
GH43+CBM91 (1): DRA80_22580 [QHP28252.1]
GH53 (1): DRA80_19505 [QHP27698.1]
GH78 (1): DRA80_11745 [QHP26294.1]
GH105 (1): DRA80_09100 [QHP25811.1]
GH186 (2): DRA80_16060 (MdoG) [QHP27087.1]; DRA80_12040 (MdoD) [QHP26349.1]
GHnc (3): DRA80_14630 [QHP26821.1]; DRA80_08730 [QHP25744.1]; DRA80_15885 [QHP28944.1]
GT1 (1): DRA80_26785 [QHP29203.1]
GT2 (4): DRA80_08300 [QHP25669.1]; DRA80_08310 [QHP25671.1]; DRA80_16055 [QHP27086.1]; DRA80_23605 (PgaC) [QHP28431.1]
GT4 (4): DRA80_08210 [QHP25652.1]; DRA80_08305 [QHP25670.1]; DRA80_16420 [QHP27148.1]; DRA80_08215 [QHP25653.1]
GT4+GT2 (1): DRA80_22600 [QHP28255.1]
GT9 (2): DRA80_15230 [QHP26935.1]; DRA80_00715 (fragment) [QHP28811.1]
GT19 (1): DRA80_20805 [QHP27929.1]
GT20 (1): DRA80_09085 [QHP25808.1]
GT26 (1): DRA80_24795 [QHP28636.1]
GT28 (1): DRA80_21335 (MurG) [QHP28030.1]
GT51 (1): DRA80_20970 (MrcB) [QHP27960.1]
GT56 (1): DRA80_24805 [QHP28638.1]
GT111+GT8 (1): DRA80_08290 [QHP25667.1]
GT119 (2): DRA80_21340 [QHP28031.1]; DRA80_18200 [QHP27459.1]
GT120 (1): DRA80_24800 [QHP28637.1]
GT121 (1): DRA80_00720 [QHP28812.1]
GTnc (1): DRA80_08220 [QHP25654.1]
CE4 (1): DRA80_11215 (PuuE) [QHP26195.1]
CE4+GH153 (1): DRA80_23600 [QHP29026.1]
CE8 (1): DRA80_17550 [QHP27356.1]
CE9 (1): DRA80_18030 [QHP27435.1]
CE11 (1): DRA80_21305 (LpxC) [QHP28024.1]
CBM34+GH13 (1): DRA80_19950 [QHP27784.1]
CBM41+CBM48+GH13 (1): DRA80_20990 [QHP27963.1]
CBM50 (2): DRA80_09190 [QHP25829.1]; DRA80_10875 [QHP26136.1]